Organism: Thomasclavelia ramosa DSM 1402. Proteins placed by automatic annotation (unreviewed entries).

Sub-pathway: phenylpyruvate from prephenate
Step 1 of 1: prephenate dehydratase (EC 4.2.1.51); chorismate mutase (EC 5.4.99.5). Genes: CLORAM_02199 (B0N6H7)
  prephenate + H(+) = 3-phenylpyruvate + CO2 + H2O [RHEA:21648]
  chorismate = prephenate [RHEA:13897]

Pathway: L-phenylalanine biosynthesis (amino-acid biosynthesis) in Thomasclavelia ramosa DSM 1402.
